Pathway: Glutathione metabolism - Solibacillus silvestris StLB046
KEGG pathway siv00480
Organism: Solibacillus silvestris StLB046 (Prokaryotes > Bacteria > Bacilli > Solibacillus)
The steps and any description are KEGG's general ones. This genome's genes are matched to them by orthology.
Class: Metabolism > Metabolism of other amino acids

[Glutathione biosynthesis, glutamate => glutathione (module M00118, partly present)]
1. L-Glutamate => gamma-L-Glutamyl-L-cysteine. ATP + L-Glutamate + L-Cysteine <=> ADP + Orthophosphate + gamma-L-Glutamyl-L-cysteine (R00894, EC 6.3.2.2). Catalysed by glutamate---cysteine ligase: gshAB (SSIL_2810).
2. gamma-L-Glutamyl-L-cysteine => Glutathione. ATP + gamma-L-Glutamyl-L-cysteine + Glycine <=> ADP + Orthophosphate + Glutathione (R00497, EC 6.3.2.3). Catalysed by glutamate---cysteine ligase / glutathione synthase: gshAB.

[Further reactions]
* 5-Oxoproline => L-Glutamate. ATP + 5-Oxoproline + 2 H2O <=> ADP + Orthophosphate + L-Glutamate (R00251, EC 3.5.2.9). Catalysed by 5-oxoprolinase (ATP-hydrolysing) subunit A: SSIL_0828.
* Glutathione => Glutathione disulfide. Hydrogen peroxide + 2 Glutathione <=> Glutathione disulfide + 2 H2O (R00274, EC 1.11.1.9). Catalysed by glutathione peroxidase: SSIL_1616, SSIL_2190.
* Glutathione => Cys-Gly + L-Glutamate. Glutathione + H2O <=> Cys-Gly + L-Glutamate (R00494, EC 3.4.19.13). Catalysed by gamma-glutamyltranspeptidase / glutathione hydrolase: SSIL_3772.
* Cys-Gly => Glycine + L-Cysteine. Cys-Gly + H2O <=> L-Cysteine + Glycine (R00899, EC 3.4.11.1). Catalysed by leucyl aminopeptidase: SSIL_1074.
* Glutathione + L-Amino acid => (5-L-Glutamyl)-L-amino acid + Cys-Gly. Glutathione + L-Amino acid <=> Cys-Gly + (5-L-Glutamyl)-L-amino acid (R01262, EC 2.3.2.2). Catalysed by gamma-glutamyltranspeptidase / glutathione hydrolase: SSIL_3772.
* R-S-Glutathione => R-S-Cysteinylglycine + L-Glutamate. R-S-Glutathione + H2O <=> R-S-Cysteinylglycine + L-Glutamate (R03916, EC 2.3.2.2). Catalysed by gamma-glutamyltranspeptidase / glutathione hydrolase: SSIL_3772.
* R-S-Cysteinylglycine => S-Substituted L-cysteine + Glycine. R-S-Cysteinylglycine + H2O <=> S-Substituted L-cysteine + Glycine (R04951, EC 3.4.11.1). Catalysed by leucyl aminopeptidase: SSIL_1074.
* NADP+ => NADPH. Isocitrate + NADP+ <=> 2-Oxoglutarate + CO2 + NADPH + H+ (R00267, EC 1.1.1.42). Catalysed by isocitrate dehydrogenase: SSIL_1186.

[Compounds on the reference map, across all species]
NADPH; NADP+; Acetyl-CoA; L-Glutamate; Glycine; Glutathione; Ascorbate; L-Ornithine; L-Cysteine; Glutathione disulfide; Putrescine; L-Amino acid; Spermidine; gamma-L-Glutamyl-L-cysteine; Spermine; RX; Cys-Gly; Cadaverine; 5-Oxoproline; Trypanothione; R-S-Glutathione; Trypanothione disulfide; Bis-gamma-glutamylcystine; (5-L-Glutamyl)-L-amino acid; Dehydroascorbate; S-Substituted L-cysteine; S-Substituted N-acetyl-L-cysteine; R-S-Cysteinylglycine; Glutathionylspermidine; Glutathionylspermine; Bis(glutathionyl)spermine; Bis(glutathionyl)spermine disulfide; Aminopropylcadaverine; Glutathionylaminopropylcadaverine; Homotrypanothione; Homotrypanothione disulfide; Tryparedoxin; Tryparedoxin disulfide

[Related pathways]
* Arginine biosynthesis; Alanine, aspartate and glutamate metabolism; Cysteine and methionine metabolism; Taurine and hypotaurine metabolism; Cyanoamino acid metabolism
